NADH dehydrogenase in Sneathiella aquimaris 216LB-ZA1-12

Genome GCF_026409565.1 (Alphaproteobacteria); 15 of 15 orthologous groups present.

- NuoB, NADH:ubiquinone oxidoreductase 20 kD subunit (chain B) or related Fe-S oxidoreductase (COG0377; EC 7.1.1.2): OIR97_RS10695 (WP_219821751.1, 173 aa)
  a ubiquinone + NADH + 5 H(+)(in) = a ubiquinol + NAD(+) + 4 H(+)(out)
- NuoD, NADH:ubiquinone oxidoreductase 49 kD subunit (chain D) (COG0649; EC 7.1.1.2): OIR97_RS10685 (WP_169545617.1, 392 aa)
  a ubiquinone + NADH + 5 H(+)(in) = a ubiquinol + NAD(+) + 4 H(+)(out)
- NuoK, NADH:ubiquinone oxidoreductase subunit 11 or 4L (chain K) (COG0713; EC 7.1.1.2): OIR97_RS10650 (WP_169545610.1, 102 aa)
  a ubiquinone + NADH + 5 H(+)(in) = a ubiquinol + NAD(+) + 4 H(+)(out)
- NuoA, NADH:ubiquinone oxidoreductase subunit 3 (chain A) (COG0838; EC 7.1.1.2): OIR97_RS10700 (WP_246201981.1, 130 aa)
  a ubiquinone + NADH + 5 H(+)(in) = a ubiquinol + NAD(+) + 4 H(+)(out)
- NuoJ, NADH:ubiquinone oxidoreductase subunit 6 (chain J) (COG0839; EC 7.1.1.2): OIR97_RS10655 (WP_169545611.1, 204 aa)
  a ubiquinone + NADH + 5 H(+)(in) = a ubiquinol + NAD(+) + 4 H(+)(out)
- NuoC, NADH:ubiquinone oxidoreductase 27 kD subunit (chain C) (COG0852; EC 7.1.1.2): OIR97_RS10690 (WP_169545618.1, 202 aa)
  a ubiquinone + NADH + 5 H(+)(in) = a ubiquinol + NAD(+) + 4 H(+)(out)
- NuoH, NADH:ubiquinone oxidoreductase subunit 1 (chain H) (COG1005; EC 7.1.1.2): OIR97_RS10665 (WP_169545613.1, 362 aa)
  a ubiquinone + NADH + 5 H(+)(in) = a ubiquinol + NAD(+) + 4 H(+)(out)
- NuoN, NADH:ubiquinone oxidoreductase subunit 2 (chain N) (COG1007; EC 7.1.1.2): OIR97_RS10635 (WP_169545608.1, 479 aa)
  a ubiquinone + NADH + 5 H(+)(in) = a ubiquinol + NAD(+) + 4 H(+)(out)
- NuoM, NADH:ubiquinone oxidoreductase subunit 4 (chain M) (COG1008; EC 7.1.1.2): OIR97_RS10640 (WP_169545609.1, 503 aa)
  a ubiquinone + NADH + 5 H(+)(in) = a ubiquinol + NAD(+) + 4 H(+)(out)
- NuoL, Membrane H+-translocase/NADH:ubiquinone oxidoreductase subunit 5 (chain L)/Multisubunit Na+/H+ antiporter, MnhA subunit (COG1009; EC 7.1.1.2): OIR97_RS09070 (WP_169545329.1, 502 aa), OIR97_RS10645 (WP_219821729.1, 644 aa), OIR97_RS15625 (WP_169543159.1, 523 aa)
  a ubiquinone + NADH + 5 H(+)(in) = a ubiquinol + NAD(+) + 4 H(+)(out)
- NuoG, NADH dehydrogenase/NADH:ubiquinone oxidoreductase 75 kD subunit (chain G) (COG1034; EC 7.1.1.2): OIR97_RS10670 (WP_169545614.1, 687 aa)
  a ubiquinone + NADH + 5 H(+)(in) = a ubiquinol + NAD(+) + 4 H(+)(out)
- NuoI, Formate hydrogenlyase subunit 6/NADH:ubiquinone oxidoreductase 23 kD subunit (chain I) (COG1143; EC 7.1.1.2): OIR97_RS10550 (WP_169545592.1, 396 aa), OIR97_RS10660 (WP_169545612.1, 162 aa)
  a ubiquinone + NADH + 5 H(+)(in) = a ubiquinol + NAD(+) + 4 H(+)(out)
- NuoF, NADH:ubiquinone oxidoreductase, NADH-binding 51 kD subunit (chain F) (COG1894; EC 7.1.1.2): OIR97_RS10675 (WP_169545615.1, 426 aa), OIR97_RS14175 (WP_169542909.1, 567 aa)
  a ubiquinone + NADH + 5 H(+)(in) = a ubiquinol + NAD(+) + 4 H(+)(out)
- NuoE, NADH:ubiquinone oxidoreductase 24 kD subunit (chain E) (COG1905; EC 7.1.1.2): OIR97_RS10680 (WP_169545616.1, 200 aa), OIR97_RS14175 (WP_169542909.1, 567 aa)
  a ubiquinone + NADH + 5 H(+)(in) = a ubiquinol + NAD(+) + 4 H(+)(out)
- NDUFA12, NADH:ubiquinone oxidoreductase NDUFA12 subunit (Leigh syndrome) (COG3761): OIR97_RS09835 (WP_169545465.1, 121 aa)
